Pyrimidine salvage in Kyrpidia tusciae DSM 2912

Genome GCF_000092905.1 (Bacilli); 8 of 11 orthologous groups present.

- Cdd, Cytidine deaminase (COG0295; EC 3.5.4.5): BTUS_RS07005 (WP_218917996.1, 133 aa)
  (1) cytidine + H2O + H(+) = uridine + NH4(+). (2) 2'-deoxycytidine + H2O + H(+) = 2'-deoxyuridine + NH4(+)
- SsnA, Cytosine deaminase (COG0402; EC 3.5.4.1): BTUS_RS04640 (WP_013074955.1, 449 aa), BTUS_RS08365 (WP_174260398.1, 432 aa), BTUS_RS10115 (WP_013075984.1, 459 aa), BTUS_RS10160 (WP_013075993.1, 442 aa)
  cytosine + H2O + H(+) = uracil + NH4(+)
- Upp, Uracil phosphoribosyltransferase (COG0035; EC 2.4.2.9): BTUS_RS16120 (WP_013077130.1, 209 aa)
  UMP + diphosphate = 5-phospho-alpha-D-ribose 1-diphosphate + uracil
- PyrR, Uracil phosphoribosyltransferase (COG2065; EC 2.4.2.9): BTUS_RS06640 (WP_041305195.1, 193 aa)
  UMP + diphosphate = 5-phospho-alpha-D-ribose 1-diphosphate + uracil
- Udk, Uridine kinase (COG0572; EC 2.7.1.48): BTUS_RS05730 (WP_013075169.1, 220 aa), BTUS_RS14365 (WP_013076786.1, 309 aa)
  (1) uridine + ATP = UMP + ADP + H(+). (2) cytidine + ATP = CMP + ADP + H(+)
- DeoA, Thymidine phosphorylase (COG0213; EC 2.4.2.4): BTUS_RS07010 (WP_013075409.1, 438 aa)
  thymidine + phosphate = 2-deoxy-alpha-D-ribose 1-phosphate + thymine
- NrdB, Ribonucleotide reductase beta subunit (COG0208; EC 1.17.4.1): BTUS_RS05340 (WP_013075090.1, 296 aa)
  a 2'-deoxyribonucleoside 5'-diphosphate + [thioredoxin]-disulfide + H2O = a ribonucleoside 5'-diphosphate + [thioredoxin]-dithiol
- NrdA, Ribonucleotide reductase alpha subunit (COG0209; EC 1.17.4.1): BTUS_RS02265 (WP_013074509.1, 1483 aa)
  a 2'-deoxyribonucleoside 5'-diphosphate + [thioredoxin]-disulfide + H2O = a ribonucleoside 5'-diphosphate + [thioredoxin]-dithiol
Not found in this genome: Tdk (COG1435), Udp (COG2820), URH1 (COG1957)
